p38 MAPK signaling
Gallus gallus pathway, WikiPathways WP400
This pathway was inferred from Homo sapiens pathway WP400.gpml (WP400_r137477) with a 88.0% conversion rate.
Classified as: p38 MAPK signaling pathway

p38 MAPKs are members of the MAPK family that are activated by a variety of environmental stresses and inflammatory cytokines. Stress signals are delivered to this cascade by members of small GTPases of the Rho family (Rac, Rho, Cdc42). As with other MAPK cascades, the membrane-proximal component is a MAPKKK, typically a MEKK or a mixed lineage kinase (MLK). The MAPKKK phosphorylates and activated MKK3/5, the p38 MAPK kinase. MKK3/6 can also be activated directly by ASK1, which is stimulated by apoptotic stimuli. P38 MAK is involved in regulation of Hsp27 and MAPKAP-2 and several transcription factors including ATF2, STAT1, THE Max/Myc complex, MEF-2, ELK-1 and indirectly CREB via activation of MSK1.

Proteins on this pathway have targeted assays available via the CPTAC Assay Portal.

Interactions (the order is not curated; it follows the arrows of the diagram):
1. TGFB2 is linked to TGFBR1
2. TGFBR1 -> MAP3K7
3. MAP3K7 -> MAP2K6
4. MAP2K6 -> MAPK14
5. MAPK14 -> PLA2G4A
6. MAPK14 -> MKNK1
7. MAPK14 -> MAPKAPK5
8. MAPK14 -> MAPK14 (Translocate)
9. MKNK1 -> Translation
10. MAPKAPK5 -> HSPB1
11. MAPK14 -> MAPKAPK2
12. MAPK14 -> RPS6KA5
13. MAPK14 -> ELK1
14. MAPK14 -> MEF2D
15. MAPK14 -> (MAX, MYC)
16. MAPK14 -> STAT1
17. MAPK14 -> ATF2
18. MAPK14 -> DDIT3
19. MAPKAPK2 -> MAPKAPK2 (Translocate)
20. MAPKAPK2 -> CREB1
21. MAPKAPK2 -> HSPB1
22. RPS6KA5 -> CREB1
23. RPS6KA5 -> HMGN1
24. Stress: Osmotic shock g-radiation, Anisomycin -> CDC42
25. Stress: Osmotic shock g-radiation, Anisomycin -> RAC1
26. CDC42 -> MAP3K9
27. MAP3K9 -> MAP2K4
28. MAP3K9 -> MAP2K6
29. MAP2K4 -> MAPK14
30. RAC1 -> MAP3K9
31. RAC1 -> MAP3K1
32. MAP3K1 -> MAP2K4
33. (TRAF2, RIPK1, DAXX, TRADD) is linked to FASL, Inflammatory Cytokines, UV, etc.
34. (TRAF2, RIPK1, DAXX, TRADD) -> MAP3K5
35. MAP3K5 -> [Apoptosis]
36. MAP3K5 -> MAP2K6
37. (GRB2, SHC1, RASGRF1) is linked to H-RAS
38. H-RAS -> RAC1
39. RASGRF1 is linked to Growth Factors, UV Trophic Factors, etc.
40. Transcription factors drives transcription or translation of DNA transcription
41. DNA transcription -> Cytokines Production, Apoptosis, etc.

Genes and proteins (32): MAPKAPK2, GRB2, TRAF2, MAPKAPK5, HSPB1, SHC1, MAP2K6, MAP3K9, RAC1, TGFBR1, MEF2D, ATF2, STAT1, CREB1, MAP3K5, MKNK1, MAP3K7, RIPK1, RPS6KA5, MAPK14, MAX, H-RAS, CDC42, HMGN1, PLA2G4A, MAP2K4, RASGRF1, TGFB2, DAXX, MAP3K1, MYC, TRADD

Linked pathways: Apoptosis
Notes on components:
- RIPK1: receptor (TNFRSF)-interacting serine-threonine kinase 1
- RASGRF1: PDZ domain containing guanine nucleotide exchange
References:
- Herlaar E et al. (1999) p38 MAPK signalling cascades in inflammatory disease. Mol Med Today. PMID 10498912
- Lewis TS et al. (2000) Identification of novel MAP kinase pathway signaling targets by functional proteomics and mass spectrometry. Mol Cell. PMID 11163208
- Wysk M et al. (1999) Requirement of mitogen-activated protein kinase kinase 3 (MKK3) for tumor necrosis factor-induced cytokine expression. Proc Natl Acad Sci U S A. PMID 10097111
- Ichijo H (1999) From receptors to stress-activated MAP kinases. Oncogene. PMID 10557099
- Tibbles LA et al. (1999) The stress-activated protein kinase pathways. Cell Mol Life Sci. PMID 10487205
- Li S et al. (1999) Cell-type-specific activation of p38 protein kinase cascades by the novel tumor promoter palytoxin. Toxicol Appl Pharmacol. PMID 10527909
- Roberson MS et al. (1999) Activation of the p38 mitogen-activated protein kinase pathway by gonadotropin-releasing hormone. Endocrinology. PMID 10067858
- Kyriakis JM (1999) Making the connection: coupling of stress-activated ERK/MAPK (extracellular-signal-regulated kinase/mitogen-activated protein kinase) core signalling modules to extracellular stimuli and biological responses. Biochem Soc Symp. PMID 10207619